MapMan bin: Protein biosynthesis > organelle machinery > plastidial ribosome > plastidial ribosome-associated proteins > ribosome biogenesis GTPase (RgbA)
Species: Lotus japonicus
Database: MapMan bin assignment (PLAZA 5.0)
Identifier: 17.7.2.3.7
Parent bin: Protein biosynthesis > organelle machinery > plastidial ribosome > plastidial ribosome-associated proteins

Genes assigned to this bin (1):
- Lj1g0009322
